Organism: Paenibacillus graminis. Proteins placed by automatic annotation (unreviewed entries).

Sub-pathway: oxaloacetate from (S)-malate (quinone route)
Step 1 of 1: malate dehydrogenase (quinone) (EC 1.1.5.4). Genes: mqo (PGRAT_31840, A0A089MJF5)
  (S)-malate + a quinone = a quinol + oxaloacetate [RHEA:46012]

Sub-pathway: isocitrate from oxaloacetate
Step 1 of 2: citrate synthase (unknown stereospecificity) (EC 2.3.3.16); citrate (Si)-synthase (EC 2.3.3.1). Genes: PGRAT_14145 (A0A089M4C8), PGRAT_10815 (A0A089M4D4)
  oxaloacetate + acetyl-CoA + H2O = citrate + CoA + H(+) [RHEA:16845]
Step 2 of 2: aconitate hydratase (EC 4.2.1.3). Genes: PGRAT_03480 (A0A089M5Q9)
  citrate = D-threo-isocitrate [RHEA:10336]

Sub-pathway: succinate from succinyl-CoA (ligase route)
Step 1 of 1: succinate--CoA ligase (ADP-forming) (EC 6.2.1.5); succinate--CoA ligase (GDP-forming) (EC 6.2.1.4). Genes: sucD (PGRAT_18680, A0A089MDB3), sucC (PGRAT_18685, A0A089NK84)
  succinate + ATP + CoA = succinyl-CoA + ADP + phosphate [RHEA:17661]
  GTP + succinate + CoA = succinyl-CoA + GDP + phosphate [RHEA:22120]

Pathway: tricarboxylic acid cycle (carbohydrate metabolism) in Paenibacillus graminis.
